Organism: Thermaerobacter subterraneus DSM 13965. Proteins placed by automatic annotation (unreviewed entries).

Sub-pathway: (S)-malate from isocitrate
Step 2 of 2: malate synthase (EC 2.3.3.9). Genes: ThesuDRAFT_01477 (K6Q370)
  glyoxylate + acetyl-CoA + H2O = (S)-malate + CoA + H(+) [RHEA:18181]

Pathway: glyoxylate cycle (carbohydrate metabolism) in Thermaerobacter subterraneus DSM 13965.
